# beta-Lactam resistance - Comamonas endophytica
KEGG pathway cenp01501
Organism: Comamonas endophytica (Prokaryotes > Bacteria > Betaproteobacteria > Comamonas)
Genes are placed on KEGG's reference pathway by orthology. The organism may not use every step.
Class: Human Diseases > Drug resistance: antimicrobial

## Interactions and regulation (reference wiring, genes placed by orthology)
- Key: -> activation, -| inhibition, => induced expression, =| repressed expression, --- binding, -+- dissociation, ..> indirect effect, -/- lost interaction, ... state change.
- M9799_17520 [oprD] -> beta-Lactam antibiotics
- beta-Lactam antibiotics -| M9799_05660 [mrcA]/M9799_09015 [mrcA]; mrdA; M9799_10650 [ftsI]; the complex of M9799_07155 [acrB]/M9799_15525 [acrB]/M9799_16280 [acrB] + M9799_07150 [acrA]/M9799_15520 [acrA]/M9799_16285 [acrA] + M9799_16265 [tolC] group (M9799_16265 [tolC], M9799_02320 [oprM], M9799_07160 [oprM], M9799_15530 [oprM], M9799_17730 [oprM])
- beta-Lactam antibiotics -> M9799_07620 [ampG] (indirect effect)
- M9799_07620 [ampG] -> nagZ (indirect effect)
- bla -| beta-Lactam antibiotics

## Genes
- M9799_17520: OprD family porin [K18093; EC 3.4.21.-]
- M9799_07620: AmpG family muropeptide MFS transporter [K08218]
- nagZ (M9799_04275): beta-N-acetylhexosaminidase [K01207; EC 3.2.1.52]
- bla (M9799_19140): class [K17836; EC 3.5.2.6]
- M9799_07150: efflux RND transporter periplasmic adaptor subunit [K03585]
- M9799_15520: efflux RND transporter periplasmic adaptor subunit [K03585]
- M9799_16285: efflux RND transporter periplasmic adaptor subunit [K03585]
- M9799_07155: efflux RND transporter permease subunit [K18138]
- M9799_15525: efflux RND transporter permease subunit [K18138]
- M9799_16280: efflux RND transporter permease subunit [K18138]
- M9799_02320: efflux transporter outer membrane subunit [K18139]
- M9799_07160: efflux transporter outer membrane subunit [K18139]
- M9799_15530: efflux transporter outer membrane subunit [K18139]
- M9799_17730: efflux transporter outer membrane subunit [K18139]
- M9799_16265: TolC family outer membrane protein [K12340]
- M9799_05660: penicillin-binding protein 1A [K05366; EC 2.4.99.28, 3.4.16.4]
- M9799_09015: transglycosylase domain-containing protein [K05366; EC 2.4.99.28, 3.4.16.4]
- mrdA (M9799_07455): penicillin-binding protein 2 [K05515; EC 3.4.16.4]
- M9799_10650: penicillin-binding protein 2 [K03587; EC 3.4.16.4]
